MAP kinase activation

Organism: Rattus norvegicus
Source: Reactome R-RNO-450294; GO: stress-activated MAPK cascade (GO:0051403)

Inferred computationally, by protein orthology, from the curated human pathway; names of forms and residue numbers follow that pathway's proteins.

Part of: MyD88 cascade initiated on plasma membrane; Toll Like Receptor 3 (TLR3) Cascade; TRAF6 mediated induction of NFkB and MAP kinases upon TLR7/8 or 9 activation; MyD88:MAL(TIRAP) cascade initiated on plasma membrane; TRIF (TICAM1)-mediated TLR4 signaling; Interleukin-17 signaling
Contains the pathways:
- activated TAK1 mediates p38 MAPK activation
- JNK (c-Jun kinases) phosphorylation and activation mediated by activated human TAK1
- MAP3K8 (TPL2)-dependent MAPK1/3 activation
- MAPK targets/ Nuclear events mediated by MAP kinases

Evidence (PubMed): 11242034, 11861597, 17637696, 19196711

Genes (sub-pathways included) (58): A0A8I6AT35, Atf1, Atf2, Btrc, Chuk, Creb1, Cul1, Dusp3, Dusp4, Dusp6, Dusp7, Fbxw11, Fos, Ikbkb, Ikbkg, Irak1, Irak2, Jun, Map2k3, Map2k6, Map2k7, Map3k7, Map3k8, Mapk1, Mapk10, Mapk11, Mapk14, Mapk3, Mapk7, Mapk8, Mapk9, Mapkapk2, Mapkapk3, Nfkb1, Nod1, Nod2, Ppp2ca, Ppp2cb, Ppp2r1a, Ppp2r1b, Ppp2r5d, Ripk2, Rps27a, Rps6ka1, Rps6ka2, Rps6ka3, Rps6ka5, Skp1, Tab1, Tab2, Tab3, Tnip2, Traf6, Uba52, Ubb, Ubc, Ube2n, Vrk3